Organism: Miscanthus sinensis
Source: MapMan bin assignment (PLAZA 5.0)

Genes assigned to this bin (3):
- Misin02G243200
- Misin02G243000
- Misin01G238800

MapMan bin: Protein translocation > nucleus > nucleocytoplasmic transport > nuclear pore complex (NPC) > inner ring > scaffold nucleoporin (NUP188)
Identifier: 23.5.1.1.2.2
Parent bin: Protein translocation > nucleus > nucleocytoplasmic transport > nuclear pore complex (NPC) > inner ring
